# Pentose phosphate pathway - Candidatus Purcelliella pentastirinorum
KEGG pathway ppet00030
Organism: Candidatus Purcelliella pentastirinorum (Prokaryotes > Bacteria > Enterobacteria > Purcelliella)
Genes are placed on KEGG's reference pathway by orthology. The organism may not use every step.
Class: Metabolism > Carbohydrate metabolism

The pentose phosphate pathway is a process of glucose turnover that produces NADPH as reducing equivalents and pentoses as essential parts of nucleotides. There are two different phases in the pathway. One is irreversible oxidative phase in which glucose-6P is converted to ribulose-5P by oxidative decarboxylation, and NADPH is generated. The other is reversible non-oxidative phase in which phosphorylated sugars are interconverted to generate xylulose-5P, ribulose-5P, and ribose-5P. Phosphoribosyl pyrophosphate (PRPP) formed from ribose-5P is an activated compound used in the biosynthesis of histidine and purine/pyrimidine nucleotides. This pathway map also shows the Entner-Doudoroff pathway where 6-P-gluconate is dehydrated and then cleaved into pyruvate and glyceraldehyde-3P.

## Pentose phosphate pathway, oxidative phase, glucose-6P => ribulose-5P (module M00006, complete in this genome)
Step 1: beta-D-Glucose 6-phosphate => D-Glucono-1,5-lactone 6-phosphate. beta-D-Glucose 6-phosphate + NADP+ <=> D-Glucono-1,5-lactone 6-phosphate + NADPH + H+ (R02736, EC 1.1.1.363, 1.1.1.49). Catalysed by glucose-6-phosphate 1-dehydrogenase: C9I82_017. Alternatively: beta-D-Glucose 6-phosphate + NAD+ <=> D-Glucono-1,5-lactone 6-phosphate + NADH + H+ (R10907, EC 1.1.1.363). Catalysed by glucose-6-phosphate 1-dehydrogenase: C9I82_017.
Step 2: D-Glucono-1,5-lactone 6-phosphate => 6-Phospho-D-gluconate. D-Glucono-1,5-lactone 6-phosphate + H2O <=> 6-Phospho-D-gluconate (R02035, EC 3.1.1.31). Catalysed by 6-phosphogluconolactonase: C9I82_305.
Step 3: 6-Phospho-D-gluconate => D-Ribulose 5-phosphate. 6-Phospho-D-gluconate + NADP+ <=> D-Ribulose 5-phosphate + CO2 + NADPH + H+ (R01528, EC 1.1.1.44). Catalysed by 6-phosphogluconate dehydrogenase: C9I82_241. Alternatively: 6-Phospho-D-gluconate + NAD+ <=> D-Ribulose 5-phosphate + CO2 + NADH + H+ (R10221, EC 1.1.1.343). Catalysed by 6-phosphogluconate dehydrogenase: C9I82_241.

## Pentose phosphate pathway (Pentose phosphate cycle) (module M00004, partly present)
Step 1: beta-D-Glucose 6-phosphate => D-Glucono-1,5-lactone 6-phosphate. Reaction R02736 (C9I82_017), as in step 1 of module M00006. Alternatively: Reaction R10907 (C9I82_017), as in step 1 of module M00006.
Step 2: D-Glucono-1,5-lactone 6-phosphate => 6-Phospho-D-gluconate. Reaction R02035 (C9I82_305), as in step 2 of module M00006.
Step 3: 6-Phospho-D-gluconate => D-Ribulose 5-phosphate. Reaction R01528 (C9I82_241), as in step 3 of module M00006. Alternatively: Reaction R10221 (C9I82_241), as in step 3 of module M00006.
Step 4: D-Ribulose 5-phosphate <=> D-Xylulose 5-phosphate (R01529, EC 5.1.3.1). Catalysed by ribulose-phosphate 3-epimerase: C9I82_028.
Step 5: From the product of step 3: D-Ribulose 5-phosphate <=> D-Ribose 5-phosphate. D-Ribose 5-phosphate <=> D-Ribulose 5-phosphate (R01056, EC 5.3.1.6). Catalysed by ribose 5-phosphate isomerase A: C9I82_003.
Step 6: D-Ribose 5-phosphate + D-Xylulose 5-phosphate <=> Sedoheptulose 7-phosphate + D-Glyceraldehyde 3-phosphate. Sedoheptulose 7-phosphate + D-Glyceraldehyde 3-phosphate <=> D-Ribose 5-phosphate + D-Xylulose 5-phosphate (R01641, EC 2.2.1.1). Catalysed by transketolase: C9I82_076.
Step 7: Sedoheptulose 7-phosphate + D-Glyceraldehyde 3-phosphate <=> D-Erythrose 4-phosphate + D-Fructose 6-phosphate. Reaction R08575. No gene is listed for this step.
Step 8: D-Erythrose 4-phosphate + D-Xylulose 5-phosphate <=> D-Fructose 6-phosphate + D-Glyceraldehyde 3-phosphate. D-Fructose 6-phosphate + D-Glyceraldehyde 3-phosphate <=> D-Erythrose 4-phosphate + D-Xylulose 5-phosphate (R01067, EC 2.2.1.1). Catalysed by transketolase: C9I82_076.
Step 9: D-Fructose 6-phosphate <=> alpha-D-Glucose 6-phosphate. Reaction R13199. No gene is listed for this step.
Step 10: alpha-D-Glucose 6-phosphate <=> beta-D-Glucose 6-phosphate. Reaction R02739. No gene is listed for this step.

## Formaldehyde assimilation, ribulose monophosphate pathway (module M00345, partly present)
Step 1: D-Ribulose 5-phosphate + Formaldehyde <=> D-arabino-Hex-3-ulose 6-phosphate. Reaction R05338. No gene is listed for this step.
Step 2: D-arabino-Hex-3-ulose 6-phosphate <=> D-Fructose 6-phosphate. Reaction R05339. No gene is listed for this step.
Step 3: D-Fructose 6-phosphate => D-Fructose 1,6-bisphosphate. ATP + D-Fructose 6-phosphate <=> ADP + D-Fructose 1,6-bisphosphate (R00756, EC 2.7.1.11). Catalysed by 6-phosphofructokinase 1: C9I82_384.
Step 4: D-Fructose 1,6-bisphosphate <=> D-Glyceraldehyde 3-phosphate. D-Fructose 1,6-bisphosphate <=> Glycerone phosphate + D-Glyceraldehyde 3-phosphate (R01068, EC 4.1.2.13). Catalysed by fructose-bisphosphate aldolase, class II: C9I82_080.

## Further reactions
* D-Ribose 5-phosphate <=> 5-Phospho-alpha-D-ribose 1-diphosphate. ATP + D-Ribose 5-phosphate <=> AMP + 5-Phospho-alpha-D-ribose 1-diphosphate (R01049, EC 2.7.6.1). Catalysed by ribose-phosphate pyrophosphokinase: C9I82_386.

## Modules complete in this genome
* PRPP biosynthesis, ribose-5P => PRPP (M00005)
* Pentose phosphate pathway, oxidative phase, glucose-6P => ribulose-5P (M00006)
